L-valine biosynthesis in Amycolatopsis sacchari

Class: Amino-acid biosynthesis. Proteins placed by automatic annotation (unreviewed entries).

Sub-pathway: L-valine from pyruvate
Step 1 of 4: acetolactate synthase (EC 2.2.1.6). Genes: SAMN05421835_13111 (A0A1I4BY97), SAMN05421835_13112 (A0A1I4BZQ4)
  2 pyruvate + H(+) = (2S)-2-acetolactate + CO2 [RHEA:25249]
Step 2 of 4: ketol-acid reductoisomerase (NADP(+)) (EC 1.1.1.86); ketol-acid reductoisomerase [NAD(P)(+)] (EC 1.1.1.383). Genes: ilvC (SAMN05421835_13113, A0A1I4BYD6)
  (2R)-2,3-dihydroxy-3-methylbutanoate + NADP(+) = (2S)-2-acetolactate + NADPH + H(+) [RHEA:22068]
  (2R,3R)-2,3-dihydroxy-3-methylpentanoate + NADP(+) = (S)-2-ethyl-2-hydroxy-3-oxobutanoate + NADPH + H(+) [RHEA:13493]
Step 3 of 4: dihydroxy-acid dehydratase (EC 4.2.1.9). Genes: ilvD (SAMN05421835_12530, A0A1I4AST5)
  (2R)-2,3-dihydroxy-3-methylbutanoate = 3-methyl-2-oxobutanoate + H2O [RHEA:24809]
  (2R,3R)-2,3-dihydroxy-3-methylpentanoate = (S)-3-methyl-2-oxopentanoate + H2O [RHEA:27694]
Step 3 of 4: dihydroxy-acid dehydratase (EC 4.2.1.9). Genes: ilvD (SAMN05421835_1314, A0A1I4BXV7)
  (2R,3R)-2,3-dihydroxy-3-methylpentanoate = (S)-3-methyl-2-oxopentanoate + H2O [RHEA:27694]
  (2R)-2,3-dihydroxy-3-methylbutanoate = 3-methyl-2-oxobutanoate + H2O [RHEA:24809]
Step 4 of 4: branched-chain-amino-acid transaminase (EC 2.6.1.42). Genes: SAMN05421835_1029 (A0A1I3LQW4)
  L-leucine + 2-oxoglutarate = 4-methyl-2-oxopentanoate + L-glutamate [RHEA:18321]
  L-isoleucine + 2-oxoglutarate = (S)-3-methyl-2-oxopentanoate + L-glutamate [RHEA:24801]
  L-valine + 2-oxoglutarate = 3-methyl-2-oxobutanoate + L-glutamate [RHEA:24813]
